Organism: Criibacterium bergeronii. Proteins placed by automatic annotation (unreviewed entries).

Sub-pathway: (S)-tetrahydrodipicolinate from L-aspartate
Step 1 of 4: aspartate kinase (EC 2.7.2.4). Genes: BBG48_005415 (A0A371ILN9), BBG48_000525 (A0A371IP62)
  L-aspartate + ATP = 4-phospho-L-aspartate + ADP [RHEA:23776]
Step 2 of 4: aspartate-semialdehyde dehydrogenase (EC 1.2.1.11). Genes: asd (BBG48_002565, A0A371INB1)
  L-aspartate 4-semialdehyde + phosphate + NADP(+) = 4-phospho-L-aspartate + NADPH + H(+) [RHEA:24284]
Step 3 of 4: 4-hydroxy-tetrahydrodipicolinate synthase (EC 4.3.3.7). Genes: dapA (BBG48_000520, A0A371IP23)
  L-aspartate 4-semialdehyde + pyruvate = (2S,4S)-4-hydroxy-2,3,4,5-tetrahydrodipicolinate + H2O + H(+) [RHEA:34171]
Step 4 of 4: 4-hydroxy-tetrahydrodipicolinate reductase (EC 1.17.1.8). Genes: dapB (BBG48_000515, A0A371IP18)
  (S)-2,3,4,5-tetrahydrodipicolinate + NADP(+) + H2O = (2S,4S)-4-hydroxy-2,3,4,5-tetrahydrodipicolinate + NADPH + H(+) [RHEA:35331]
  (S)-2,3,4,5-tetrahydrodipicolinate + NAD(+) + H2O = (2S,4S)-4-hydroxy-2,3,4,5-tetrahydrodipicolinate + NADH + H(+) [RHEA:35323]

Sub-pathway: DL-2,6-diaminopimelate from (S)-tetrahydrodipicolinate
Step 1 of 1: diaminopimelate dehydrogenase (EC 1.4.1.16). Genes: BBG48_000510 (A0A371IP21)
  meso-2,6-diaminopimelate + NADP(+) + H2O = (S)-2-amino-6-oxoheptanedioate + NH4(+) + NADPH + H(+) [RHEA:13561]

Sub-pathway: L-lysine from DL-2,6-diaminopimelate
Step 1 of 1: diaminopimelate decarboxylase (EC 4.1.1.20). Genes: lysA (BBG48_000530, A0A371IP25)
  meso-2,6-diaminopimelate + H(+) = L-lysine + CO2 [RHEA:15101]

Pathway: L-lysine biosynthesis via DAP pathway (amino-acid biosynthesis) in Criibacterium bergeronii.
